Organism: Galdieria sulphuraria
Source: MapMan bin assignment (Mercator4 X4, Ensembl Plants 39)

Genes assigned to this bin (1):
- Gasu_46290 (uncharacterized protein)

MapMan bin: Photosynthesis > photophosphorylation > photosystem II > assembly and maintenance > LPA3 protein
Identifier: 1.1.1.3.3
Parent bin: Photosynthesis > photophosphorylation > photosystem II > assembly and maintenance
